A KEGG organism pathway
Organism: Lawsonella clevelandensis (Prokaryotes > Bacteria > Actinomycetota > Lawsonella)
The steps and any description are KEGG's general ones. This genome's genes are matched to them by orthology.

## Reaction sequence 1 (genes listed for only part of it)
(1) Tetrahydrofolate <=> 5,10-Methylenetetrahydrofolate. 5,10-Methylenetetrahydrofolate + Glycine + H2O <=> Tetrahydrofolate + L-Serine (R00945, EC 2.1.2.1). Catalysed by glycine hydroxymethyltransferase: AL705_01920.
(2) 5,10-Methylenetetrahydrofolate <=> 5,10-Methenyltetrahydrofolate. 5,10-Methylenetetrahydrofolate + NADP+ <=> 5,10-Methenyltetrahydrofolate + NADPH (R01220, EC 1.5.1.5). Catalysed by methylenetetrahydrofolate dehydrogenase (NADP+) / methenyltetrahydrofolate cyclohydrolase: AL705_06255.
(3) 5,10-Methenyltetrahydrofolate <=> 10-Formyltetrahydrofolate. 5,10-Methenyltetrahydrofolate + H2O <=> 10-Formyltetrahydrofolate + H+ (R01655, EC 3.5.4.9). Catalysed by methylenetetrahydrofolate dehydrogenase (NADP+) / methenyltetrahydrofolate cyclohydrolase: AL705_06255.
(4) 10-Formyltetrahydrofolate <=> Tetrahydrofolate. Reaction R00943. No gene is listed for this step.

## Reaction sequence 2 (genes listed for only part of it)
(1) L-Methionine => S-Adenosyl-L-methionine. Orthophosphate + Diphosphate + S-Adenosyl-L-methionine <=> ATP + L-Methionine + H2O (R00177, EC 2.5.1.6). Catalysed by S-adenosylmethionine synthetase: AL705_00375.
(2) S-Adenosyl-L-methionine => S-Adenosyl-L-homocysteine. Reaction R04858. No gene is listed for this step.
(3) S-Adenosyl-L-homocysteine => L-Homocysteine. S-Adenosyl-L-homocysteine + H2O <=> Adenosine + L-Homocysteine (R00192, EC 3.13.2.1). Catalysed by adenosylhomocysteinase: AL705_06475.
(4) L-Serine + L-Homocysteine => L-Cystathionine. Reaction R01290. No gene is listed for this step.

## Further reactions
* 5,10-Methylenetetrahydrofolate <=> Dihydrofolate. dUMP + 5,10-Methylenetetrahydrofolate <=> Dihydrofolate + dTMP (R02101, EC 2.1.1.45). Catalysed by thymidylate synthase: AL705_02290.
* Dihydrofolate <=> Tetrahydrofolate. Tetrahydrofolate + NAD+ <=> Dihydrofolate + NADH + H+ (R00936, EC 1.5.1.3). Catalysed by dihydrofolate reductase: AL705_02295.
* Dihydrofolate <=> Tetrahydrofolate. Tetrahydrofolate + NADP+ <=> Dihydrofolate + NADPH + H+ (R00939, EC 1.5.1.3). Catalysed by dihydrofolate reductase: AL705_02295.
* 5,10-Methylenetetrahydrofolate <=> Tetrahydrofolate. 5,10-Methylenetetrahydrofolate + dUMP + NADPH + H+ <=> Tetrahydrofolate + dTMP + NADP+ (R06613, EC 2.1.1.148). Catalysed by thymidylate synthase (FAD): thyX (AL705_00945).
* 5,10-Methylenetetrahydrofolate => 5-Methyltetrahydrofolate. 5-Methyltetrahydrofolate + NAD+ <=> 5,10-Methylenetetrahydrofolate + NADH + H+ (R07168, EC 1.5.1.54). Catalysed by methylenetetrahydrofolate reductase (NADH): AL705_07715.
* 5,10-Methenyltetrahydrofolate => Tetrahydrofolate. 5'-Phosphoribosylglycinamide + 5,10-Methenyltetrahydrofolate + H2O <=> 5'-Phosphoribosyl-N-formylglycinamide + Tetrahydrofolate (R04326, EC 2.1.2.2). Catalysed by phosphoribosylglycinamide formyltransferase 1: AL705_02245.
* 10-Formyltetrahydrofolate => Tetrahydrofolate. 10-Formyltetrahydrofolate + H2O <=> Formate + Tetrahydrofolate (R00944, EC 3.5.1.10). Catalysed by formyltetrahydrofolate deformylase: AL705_03345.
* 10-Formyltetrahydrofolate <=> Tetrahydrofolate. 10-Formyltetrahydrofolate + 5'-Phosphoribosylglycinamide <=> Tetrahydrofolate + 5'-Phosphoribosyl-N-formylglycinamide (R04325, EC 2.1.2.2). Catalysed by phosphoribosylglycinamide formyltransferase 1: AL705_02245.
* 10-Formyltetrahydrofolate <=> Tetrahydrofolate. 10-Formyltetrahydrofolate + 1-(5'-Phosphoribosyl)-5-amino-4-imidazolecarboxamide <=> Tetrahydrofolate + 1-(5'-Phosphoribosyl)-5-formamido-4-imidazolecarboxamide (R04560, EC 2.1.2.3). Catalysed by phosphoribosylaminoimidazolecarboxamide formyltransferase / IMP cyclohydrolase: purH (AL705_02240).
* Folate => Tetrahydrofolate. Tetrahydrofolate + 2 NAD+ <=> Folate + 2 NADH + 2 H+ (R00937, EC 1.5.1.3). Catalysed by dihydrofolate reductase: AL705_02295.
* Folate => Tetrahydrofolate. Tetrahydrofolate + 2 NADP+ <=> Folate + 2 NADPH + 2 H+ (R00940, EC 1.5.1.3). Catalysed by dihydrofolate reductase: AL705_02295.
* Folate <=> Dihydrofolate. Dihydrofolate + NAD+ <=> Folate + NADH + H+ (R02235, EC 1.5.1.3). Catalysed by dihydrofolate reductase: AL705_02295.
* Folate <=> Dihydrofolate. Dihydrofolate + NADP+ <=> Folate + NADPH + H+ (R02236, EC 1.5.1.3). Catalysed by dihydrofolate reductase: AL705_02295.

## Other genes on the map
* AL705_03400: dihydrolipoyl dehydrogenase [K00382; EC 1.8.1.4]

This pathway is One carbon pool by folate - Lawsonella clevelandensis.
KEGG pathway cbq00670
Class: Metabolism > Metabolism of cofactors and vitamins

## Modules complete in this genome
* Tetrahydrofolate biosynthesis, GTP => THF (M00126)
